Organism: Agromyces cerinus subsp. cerinus. Proteins placed by automatic annotation (unreviewed entries).

Sub-pathway: succinyl-CoA from 2-oxoglutarate (dehydrogenase route)
Step 1 of 1: dihydrolipoyllysine-residue succinyltransferase (EC 2.3.1.61); oxoglutarate dehydrogenase (succinyl-transferring) (EC 1.2.4.2). Genes: SAMN05443544_3200 (A0A1N6HHP0)
  N(6)-[(R)-dihydrolipoyl]-L-lysyl-[protein] + succinyl-CoA = N(6)-[(R)-S(8)-succinyldihydrolipoyl]-L-lysyl-[protein] + CoA [RHEA:15213]
  N(6)-[(R)-lipoyl]-L-lysyl-[protein] + 2-oxoglutarate + H(+) = N(6)-[(R)-S(8)-succinyldihydrolipoyl]-L-lysyl-[protein] + CO2 [RHEA:12188]

Sub-pathway: succinate from succinyl-CoA (ligase route)
Step 1 of 1: succinate--CoA ligase (ADP-forming) (EC 6.2.1.5); succinate--CoA ligase (GDP-forming) (EC 6.2.1.4). Genes: sucD (SAMN05443544_2039, A0A1N6FH60), sucC (SAMN05443544_2038, A0A1N6FH61)
  succinate + ATP + CoA = succinyl-CoA + ADP + phosphate [RHEA:17661]
  GTP + succinate + CoA = succinyl-CoA + GDP + phosphate [RHEA:22120]

Sub-pathway: fumarate from succinate (eukaryal route)
Step 1 of 1: succinate dehydrogenase (EC 1.3.5.1). Genes: SAMN05443544_0207 (A0A1N6DGX7)
  a quinone + succinate = fumarate + a quinol [RHEA:40523]

Sub-pathway: (S)-malate from fumarate
Step 1 of 1: fumarate hydratase (EC 4.2.1.2). Genes: fumC (SAMN05443544_3415, A0A1N6HR02)
  (S)-malate = fumarate + H2O [RHEA:12460]

Sub-pathway: oxaloacetate from (S)-malate (quinone route)
Step 1 of 1: malate dehydrogenase (quinone) (EC 1.1.5.4). Genes: mqo (SAMN05443544_0097, A0A1N6DE83)
  (S)-malate + a quinone = a quinol + oxaloacetate [RHEA:46012]

Sub-pathway: isocitrate from oxaloacetate
Step 1 of 2: citrate synthase (unknown stereospecificity) (EC 2.3.3.16); citrate (Si)-synthase (EC 2.3.3.1). Genes: SAMN05443544_2511 (A0A1N6GEL0), SAMN05443544_3332 (A0A1N6HMR4)
  oxaloacetate + acetyl-CoA + H2O = citrate + CoA + H(+) [RHEA:16845]
Step 2 of 2: aconitate hydratase (EC 4.2.1.3). Genes: SAMN05443544_0657 (A0A1N6DRV6)
  citrate = D-threo-isocitrate [RHEA:10336]

Pathway: tricarboxylic acid cycle (carbohydrate metabolism) in Agromyces cerinus subsp. cerinus.
